Transport in Kriegella aquimaris DSM 19886
Subsystem of EMBL GEMs Kriegella aquimaris DSM 19886, a genome-scale metabolic model of Kriegella aquimaris DSM 19886. It holds 56 reactions and 36 genes.
The model file names no subsystems; reactions are grouped by the subsystem or pathway that their identifiers have in BiGG, VMH, KEGG or MetaCyc, so a group may be only a fragment of its pathway.

- H+ [extracellular space] + 2-Phosphoglycolate [extracellular space] ⇌ 2-Phosphoglycolate [cytosol] + H+ [cytosol]. 2 Phosphoglycolate transport inout via proton symport, no gene assigned.
- ATP [cytosol] + H2O [cytosol] + R Acetoin [extracellular space] → ADP [cytosol] + H+ [cytosol] + Phosphate [cytosol] + R Acetoin [cytosol]. Acetoin transport via ABC system, no gene assigned.
- Adenosine [extracellular space] + H+ [extracellular space] → Adenosine [cytosol] + H+ [cytosol]. Adenosine transport in via proton symport, encoded by WP_089888559.1.
- L-Arabinose [extracellular space] + H+ [extracellular space] ⇌ L-Arabinose [cytosol] + H+ [cytosol]. L-arabinose transport via proton symport, encoded by WP_089895855.1.
- L-Aspartate [extracellular space] + H+ [extracellular space] ⇌ L-Aspartate [cytosol] + H+ [cytosol]. L aspartate reversible transport via proton symport, encoded by WP_089884189.1.
- ATP [cytosol] + Calcium [cytosol] + H2O [cytosol] → ADP [cytosol] + H+ [cytosol] + Phosphate [cytosol] + Calcium [extracellular space]. Calcium efflux  via ABC system (EC 3.6.3, 3.6.3.8), encoded by WP_089890393.1.
- ATP [cytosol] + Cadmium [cytosol] + H2O [cytosol] → ADP [cytosol] + H+ [cytosol] + Phosphate [cytosol] + Cadmium [extracellular space]. Cadmium transport out via ABC system (EC 3.6.3.46), encoded by WP_089884445.1.
- Citrate [extracellular space] + H+ [extracellular space] + Nickel [extracellular space] → Citrate [cytosol] + H+ [cytosol] + Nickel [cytosol]. Citrate transport in via Ni complex, no gene assigned.
- Co2+ [cytosol] ⇌ Co2+ [extracellular space]. Cobalt (Co+2) transport via diffusion (extracellular to cytoplasm), encoded by WP_089884545.1.
- ATP [cytosol] + Cu2+ [cytosol] + H2O [cytosol] → ADP [cytosol] + H+ [cytosol] + Phosphate [cytosol] + Cu2+ [extracellular space]. Copper export via ATPase (EC 3.6.3.4), encoded by WP_089886993.1 or WP_089891200.1.
- Cytidine [extracellular space] + H+ [extracellular space] → Cytidine [cytosol] + H+ [cytosol]. Cytidine transport in via proton symport, encoded by WP_089888559.1.
- H+ [extracellular space] + Diacetyl [cytosol] → H+ [cytosol] + Diacetyl [extracellular space]. Diacetyl transport out via proton antiport, no gene assigned.
- D-Alanine [extracellular space] + H+ [extracellular space] ⇌ D-Alanine [cytosol] + H+ [cytosol]. D-alanine transport via proton symport, encoded by WP_089895056.1.
- Dodecanoate (n-C12:0) [periplasm] + H+ [periplasm] → Dodecanoate (n-C12:0) [cytosol] + H+ [cytosol]. Dodecanoate transport via proton symport, encoded by WP_089892693.1.
- Dihydroxyacetone [extracellular space] ⇌ Dihydroxyacetone [cytosol]. Dihydroxyacetone transport via facilitated diffusion, no gene assigned.
- Ethanolamine [extracellular space] + H+ [extracellular space] → Ethanolamine [cytosol] + H+ [cytosol]. Ethanolamine transport inout via proton symport, encoded by WP_089886387.1.
- ATP [cytosol] + H2O [cytosol] + Fe2+ [extracellular space] → ADP [cytosol] + Fe2+ [cytosol] + H+ [cytosol] + Phosphate [cytosol]. Iron (II) transport via ABC system, encoded by WP_089889678.1.
- ATP [cytosol] + H2O [cytosol] + 2 Citrate [extracellular space] + Fe3+ [extracellular space] → ADP [cytosol] + 2 Citrate [cytosol] + Fe3+ [cytosol] + H+ [cytosol] + Phosphate [cytosol]. Iron  III  dicitrate transport via ABC system, encoded by WP_089886681.1.
- D-Fructose [periplasm] + H+ [periplasm] → D-Fructose [cytosol] + H+ [cytosol]. D-fructose transport in via proton symport (periplasm), encoded by WP_089894754.1.
- D-Galactonate [extracellular space] + H+ [extracellular space] ⇌ D-Galactonate [cytosol] + H+ [cytosol]. D-galactonate transport via proton symport, reversible, encoded by WP_089892466.1.
- D-Galactose [extracellular space] + H+ [extracellular space] → D-Galactose [cytosol] + H+ [cytosol]. D galactose transport in via proton symport, encoded by WP_089888129.1 or WP_089895855.1.
- Phosphoenolpyruvate [cytosol] + Galactitol [extracellular space] → Galactitol 1-phosphate [cytosol] + Pyruvate [cytosol]. Galactitol transport via PEP:Pyr PTS, no gene assigned.
- D-Galacturonate [extracellular space] + H+ [extracellular space] ⇌ D-Galacturonate [cytosol] + H+ [cytosol]. D-galacturonate transport via proton symport, reversible, encoded by WP_089891714.1.
- D-Gluconate [extracellular space] + H+ [extracellular space] ⇌ D-Gluconate [cytosol] + H+ [cytosol]. D-gluconate transport via proton symport, reversible, encoded by WP_089886796.1 or WP_089892031.1 or WP_089894509.1.
- D-Glucuronate [extracellular space] + H+ [extracellular space] ⇌ D-Glucuronate [cytosol] + H+ [cytosol]. D-glucuronate transport via proton symport, reversible, encoded by WP_089891714.1.
- ATP [cytosol] + H2O [cytosol] + Beta-1,3/1,4-glucan (Barley, n=6, Glc beta1->3,4 Glc) [extracellular space] → ADP [cytosol] + H+ [cytosol] + Phosphate [cytosol] + Beta-1,3/1,4-glucan (Barley, n=6, Glc beta1->3,4 Glc) [cytosol]. Glucan transport via ATP transporter, no gene assigned.
- ATP [cytosol] + H2O [cytosol] + Beta-1,3/1,4-glucan (Barley, n=4, Glc beta1->3,4 Glc) [extracellular space] → ADP [cytosol] + H+ [cytosol] + Phosphate [cytosol] + Beta-1,3/1,4-glucan (Barley, n=4, Glc beta1->3,4 Glc) [cytosol]. Glucan transport via ATP transporter, no gene assigned.
- L-Glutamate [extracellular space] + H+ [extracellular space] ⇌ L-Glutamate [cytosol] + H+ [cytosol]. L glutamate transport via proton symport  reversible, encoded by WP_089884189.1.
- L-Glutamate [extracellular space] + Sodium [extracellular space] → L-Glutamate [cytosol] + Sodium [cytosol]. Na+/glutamate symport, encoded by WP_089884189.1.
- Glycerol 3-phosphate [extracellular space] + H+ [extracellular space] → Glycerol 3-phosphate [cytosol] + H+ [cytosol]. Glycerol 3 phosphate transport in via proton symport, encoded by WP_089893107.1.
- Glycine betaine [extracellular space] + H+ [extracellular space] ⇌ Glycine betaine [cytosol] + H+ [cytosol]. Glycine betaine transport via proton symport, reversible, encoded by WP_089894253.1.
- Glycerol [extracellular space] → Glycerol [cytosol]. Glycerol transport via uniport (facilitated diffusion), encoded by WP_089895647.1.
- H+ [periplasm] + Hexadecanoate (n-C16:0) [periplasm] → H+ [cytosol] + Hexadecanoate (n-C16:0) [cytosol]. Hexadecanoate transport via proton symport, encoded by WP_089885592.1.
- H+ [extracellular space] + L-Isoleucine [extracellular space] ⇌ H+ [cytosol] + L-Isoleucine [cytosol]. L isoleucine reversible transport via proton symport, encoded by WP_089889296.1.
- H+ [extracellular space] + Myo-Inositol [extracellular space] ⇌ H+ [cytosol] + Myo-Inositol [cytosol]. Inositol transport in via proton symport, no gene assigned.
- Potassium [extracellular space] → Potassium [cytosol]. Potassium transport via uniport (facilitated diffusion), encoded by WP_089885526.1.
- H+ [extracellular space] + L-Leucine [extracellular space] ⇌ H+ [cytosol] + L-Leucine [cytosol]. L leucine reversible transport via proton symport, encoded by WP_089889296.1.
- L-Leucine [periplasm] + Sodium [periplasm] ⇌ L-Leucine [cytosol] + Sodium [cytosol]. L-leucine transport in via sodium symport, encoded by WP_089889296.1.
- L-Lysine [cytosol] + H+ [extracellular space] → H+ [cytosol] + L-Lysine [extracellular space]. L lysine transport out via proton antiport reversible, encoded by WP_089895246.1.
- H+ [extracellular space] + D-Malate [extracellular space] → H+ [cytosol] + D-Malate [cytosol]. D malate transport in via proton symport, no gene assigned.
- L-Lactate [cytosol] + Sodium [cytosol] + 2 H+ [extracellular space] + L-Malate [extracellular space] → 2 H+ [cytosol] + L-Malate [cytosol] + L-Lactate [extracellular space] + Sodium [extracellular space]. Malate HNa lactate antiporter, encoded by WP_089887455.1.
- ATP [cytosol] + H2O [cytosol] + Maltoheptaose [extracellular space] → ADP [cytosol] + H+ [cytosol] + Maltoheptaose [cytosol] + Phosphate [cytosol]. MALTHPabc, no gene assigned.
- Magnesium [extracellular space] → Magnesium [cytosol]. Magnesium transport in/out via permease (no H+), encoded by WP_089884545.1 or WP_089891645.1.
- H+ [extracellular space] + Mn2+ [extracellular space] → H+ [cytosol] + Mn2+ [cytosol]. Manganese transport in via proton symport, encoded by WP_089890908.1 or WP_089893556.1.
- H+ [periplasm] + Ammonium [periplasm] → H+ [cytosol] + Ammonium [cytosol]. Ammonia ireversible transport (periplasm), encoded by WP_089895161.1.
- Nitrite [cytosol] + Nitrate [extracellular space] → Nitrate [cytosol] + Nitrite [extracellular space]. Nitrate transport in via nitrite antiport, no gene assigned.
- Phthiocerol dimycocerosate A (Mtb) [cytosol] → Phthiocerol dimycocerosate A (Mtb) [extracellular space]. Pdima translocase, no gene assigned.
- H+ [extracellular space] + Sulfate [extracellular space] → H+ [cytosol] + Sulfate [cytosol]. Sulfate transport in via proton symport, encoded by WP_089884915.1 or WP_089886638.1 or WP_089890622.1.
- Sulfur [extracellular space] ⇌ Sulfur [cytosol]. Sulfur diffusion, spontaneous (no gene).
- Succinate [cytosol] + L-tartrate [extracellular space] ⇌ L-tartrate [cytosol] + Succinate [extracellular space]. Tartrate/succinate antiporter, no gene assigned.
- H+ [extracellular space] + Thymidine [extracellular space] → H+ [cytosol] + Thymidine [cytosol]. Thymidine transport in via proton symport, encoded by WP_089888559.1.
- Phosphoenolpyruvate [cytosol] + Trehalose [extracellular space] → Pyruvate [cytosol] + Alpha,alpha'-Trehalose 6-phosphate [cytosol]. Trehalose transport via PEP:Pyr PTS (EC 2.7.1.69), no gene assigned.
- H+ [periplasm] + Tetradecanoate (n-C14:0) [periplasm] → H+ [cytosol] + Tetradecanoate (n-C14:0) [cytosol]. Tetradecanoate transport via proton symport, encoded by WP_089892693.1.
- H+ [extracellular space] + L-Valine [extracellular space] ⇌ H+ [cytosol] + L-Valine [cytosol]. L valine reversible transport via proton symport, encoded by WP_089889296.1.
- ATP [cytosol] + H2O [cytosol] + Xylan (4 backbone units, 1 glcur side chain) [extracellular space] → ADP [cytosol] + H+ [cytosol] + Phosphate [cytosol] + Xylan (4 backbone units, 1 glcur side chain) [cytosol]. Oligo-xylan ABC transport, no gene assigned.
- H+ [extracellular space] + D-Xylose [extracellular space] → H+ [cytosol] + D-Xylose [cytosol]. D-xylose transport in via proton symport, encoded by WP_089894754.1 or WP_089895715.1 or WP_089895855.1.

Genes: WP_089888559.1, WP_089895855.1, WP_089884189.1, WP_089890393.1, WP_089884445.1, WP_089884545.1, WP_089886993.1, WP_089891200.1, WP_089895056.1, WP_089892693.1, WP_089886387.1, WP_089889678.1, WP_089886681.1, WP_089894754.1, WP_089892466.1, WP_089888129.1, WP_089891714.1, WP_089886796.1, WP_089892031.1, WP_089894509.1, WP_089893107.1, WP_089894253.1, WP_089895647.1, WP_089885592.1, WP_089889296.1, WP_089885526.1, WP_089895246.1, WP_089887455.1, WP_089891645.1, WP_089890908.1, WP_089893556.1, WP_089895161.1, WP_089884915.1, WP_089886638.1, WP_089890622.1, WP_089895715.1